L-proline biosynthesis in Tomitella fengzijianii

Class: Amino-acid biosynthesis. Proteins placed by automatic annotation (unreviewed entries).

Sub-pathway: L-glutamate 5-semialdehyde from L-glutamate
Step 1 of 2: glutamate 5-kinase (EC 2.7.2.11). Genes: proB (FO059_12870, A0A516X8E4)
  L-glutamate + ATP = L-glutamyl 5-phosphate + ADP [RHEA:14877]
Step 2 of 2: glutamate-5-semialdehyde dehydrogenase (EC 1.2.1.41). Genes: proA (FO059_12830, A0A516X4N2)
  L-glutamate 5-semialdehyde + phosphate + NADP(+) = L-glutamyl 5-phosphate + NADPH + H(+) [RHEA:19541]

Sub-pathway: L-proline from L-glutamate 5-semialdehyde
Step 1 of 1: pyrroline-5-carboxylate reductase (EC 1.5.1.2). Genes: proC (FO059_14260, A0A516X5B8)
  L-proline + NAD(+) = (S)-1-pyrroline-5-carboxylate + NADH + 2 H(+) [RHEA:14105]
  L-proline + NADP(+) = (S)-1-pyrroline-5-carboxylate + NADPH + 2 H(+) [RHEA:14109]
